Organism: Callithrix jacchus

Ligands in cell-cell communication lists:
RSPO2: listed by ConnectomeDB2025; inferred from the human pair; PMID 21727895
RSPO3: listed by ConnectomeDB2025; inferred from the human pair; PMID 21727895
RSPO4: listed by ConnectomeDB2025; inferred from the human pair; PMID 21727895

Receptor: LGR6